N(7)-methylguanine-tRNA biosynthesis in Mixia osmundae IAM 14324

Class: tRNA modification. Proteins placed by automatic annotation (unreviewed entries).

Member: tRNA (guanine(46)-N(7))-methyltransferase (EC 2.1.1.33). Genes: Mo00524 (E5Q_00524, G7DTN1)
  guanosine(46) in tRNA + S-adenosyl-L-methionine = N(7)-methylguanosine(46) in tRNA + S-adenosyl-L-homocysteine [RHEA:42708]
